# evm.TU.supercontig_83.99 targets

Organism: Carica papaya
Source: PlantRegMap
Method: promoter scan with the factor's binding motif, no further support

Genes with the motif in their promoter (421):
evm.TU.supercontig_15.107, evm.TU.supercontig_173.12, evm.TU.supercontig_36.119, evm.TU.supercontig_85.56, evm.TU.contig_34989, evm.TU.supercontig_11.91, evm.TU.supercontig_95.40, evm.TU.supercontig_211.5, evm.TU.contig_40876, evm.TU.supercontig_12.16, evm.TU.supercontig_282.2, evm.TU.supercontig_130.69, evm.TU.contig_45109, evm.TU.contig_32646, evm.TU.supercontig_211.22, evm.TU.supercontig_112.57, evm.TU.supercontig_977.3, evm.TU.supercontig_1097.1, evm.TU.supercontig_152.2, evm.TU.contig_35313, evm.TU.contig_35504, evm.TU.supercontig_77.34, evm.TU.supercontig_70.66, evm.TU.supercontig_1123.2, evm.TU.supercontig_116.27,
evm.TU.supercontig_5.128, evm.TU.contig_42125, evm.TU.supercontig_2.65, evm.TU.supercontig_6.270, evm.TU.supercontig_188.15, evm.TU.supercontig_157.45, evm.TU.supercontig_86.14, evm.TU.supercontig_64.95, evm.TU.supercontig_252.4, evm.TU.supercontig_5.256, evm.TU.supercontig_16.147, evm.TU.contig_46822, evm.TU.supercontig_40.86, evm.TU.supercontig_153.1, gevm.TU.contig_32558.1, evm.TU.contig_32310, evm.TU.supercontig_96.14, evm.TU.supercontig_33.164, evm.TU.supercontig_131.40, evm.TU.supercontig_1.244, evm.TU.supercontig_25.168, evm.TU.contig_38580, evm.TU.supercontig_12.94, evm.TU.supercontig_60.10, evm.TU.supercontig_263.6,
evm.TU.supercontig_37.129, evm.TU.supercontig_155.13, evm.TU.supercontig_162.19, evm.TU.supercontig_1.272, evm.TU.supercontig_26.108, evm.TU.supercontig_84.97, evm.TU.supercontig_87.41, evm.TU.supercontig_59.9, evm.TU.supercontig_79.20, evm.TU.supercontig_24.75, evm.TU.supercontig_42.96, evm.TU.supercontig_3.113, evm.TU.supercontig_37.112, evm.TU.supercontig_42.168, evm.TU.supercontig_3060.1, evm.TU.supercontig_20.235, evm.TU.supercontig_1461.3, evm.TU.supercontig_8968.1, evm.TU.supercontig_63.29, evm.TU.supercontig_7.66, evm.TU.supercontig_76.57, evm.TU.supercontig_189.36, evm.TU.supercontig_6.325, evm.TU.supercontig_1026.1, evm.TU.supercontig_5.152,
evm.TU.supercontig_128.19, evm.TU.supercontig_20.15, evm.TU.supercontig_34.98, evm.TU.supercontig_234.6, evm.TU.supercontig_363.2, evm.TU.supercontig_16.69, evm.TU.supercontig_233.5, evm.TU.supercontig_17.157, evm.TU.supercontig_34.110, evm.TU.supercontig_88.58, evm.TU.supercontig_277.10, gevm.TU.contig_27553.2, evm.TU.contig_38313, evm.TU.supercontig_90.32, evm.TU.supercontig_44.84, evm.TU.supercontig_1.189, evm.TU.supercontig_2.211, evm.TU.supercontig_26.109, evm.TU.supercontig_107.24, evm.TU.supercontig_48.142, evm.TU.supercontig_36.72, evm.TU.supercontig_9.169, evm.TU.supercontig_18.26, evm.TU.supercontig_39.78, evm.TU.supercontig_50.41,
evm.TU.supercontig_81.52, evm.TU.supercontig_2.25, evm.TU.supercontig_17.84, evm.TU.supercontig_119.4, evm.TU.supercontig_6.66, evm.TU.supercontig_21.26, evm.TU.supercontig_59.70, evm.TU.supercontig_27.141, evm.TU.supercontig_21.202, evm.TU.supercontig_269.2, evm.TU.supercontig_95.20, evm.TU.supercontig_17.65, evm.TU.supercontig_3055.1, evm.TU.supercontig_10.56, evm.TU.supercontig_8.134, evm.TU.supercontig_27.147, evm.TU.supercontig_27.239, evm.TU.supercontig_82.35, evm.TU.contig_33382, evm.TU.supercontig_62.6, evm.TU.supercontig_43.77, gevm.TU.contig_31884.2, evm.TU.supercontig_235.20, evm.TU.supercontig_124.9, evm.TU.supercontig_1973.2,
evm.TU.supercontig_42.9, evm.TU.supercontig_2225.1, evm.TU.supercontig_91.51, evm.TU.supercontig_50.142, gevm.TU.contig_34179.2, evm.TU.contig_45133, evm.TU.supercontig_123.15, evm.TU.supercontig_128.8, evm.TU.supercontig_70.69, evm.TU.supercontig_52.172, evm.TU.supercontig_3.304, gevm.TU.contig_33096.2, evm.TU.supercontig_48.192, evm.TU.supercontig_21.55, evm.TU.supercontig_23.9, evm.TU.supercontig_4.14, evm.TU.supercontig_155.7, evm.TU.supercontig_64.39, evm.TU.supercontig_3.443, evm.TU.supercontig_20.178, evm.TU.supercontig_6.199, evm.TU.supercontig_42.100, evm.TU.supercontig_2514.1, evm.TU.supercontig_1110.1, evm.TU.supercontig_12.220,
evm.TU.supercontig_133.10, evm.TU.supercontig_209.23, evm.TU.supercontig_189.4, evm.TU.supercontig_776.1, evm.TU.supercontig_20.65, evm.TU.supercontig_5.88, evm.TU.contig_43827, evm.TU.supercontig_82.15, evm.TU.supercontig_57.18, evm.TU.supercontig_116.55, evm.TU.supercontig_2.224, evm.TU.supercontig_9.190, evm.TU.supercontig_8.156, evm.TU.supercontig_19.52, evm.TU.supercontig_83.30, evm.TU.supercontig_62.63, evm.TU.supercontig_79.8, evm.TU.supercontig_7.227, evm.TU.supercontig_47.61, evm.TU.supercontig_33.3, evm.TU.supercontig_17.164, evm.TU.supercontig_19.119, evm.TU.supercontig_30.45, gevm.TU.contig_31610.1, evm.TU.supercontig_6.218,
evm.TU.supercontig_171.14, evm.TU.supercontig_6.353, evm.TU.supercontig_30.40, evm.TU.supercontig_133.28, evm.TU.supercontig_87.115, evm.TU.supercontig_108.78, evm.TU.supercontig_131.45, evm.TU.supercontig_6.98, evm.TU.supercontig_776.2, evm.TU.supercontig_59.106, evm.TU.supercontig_10.45, evm.TU.supercontig_195.5, evm.TU.supercontig_42.99, evm.TU.supercontig_109.34, evm.TU.supercontig_61.4, evm.TU.supercontig_6.326, evm.TU.supercontig_5007.2, evm.TU.contig_34455, evm.TU.supercontig_56.34, evm.TU.contig_35370, evm.TU.supercontig_81.156, evm.TU.supercontig_30.16, evm.TU.supercontig_3.20, evm.TU.supercontig_131.62, evm.TU.supercontig_83.73,
evm.TU.supercontig_34.137, evm.TU.supercontig_113.36, evm.TU.supercontig_50.138, evm.TU.supercontig_57.78, evm.TU.supercontig_9.339, gevm.TU.contig_30106.1, evm.TU.supercontig_157.32, evm.TU.supercontig_86.4, evm.TU.supercontig_73.2, evm.TU.supercontig_7.154, evm.TU.supercontig_67.23, evm.TU.supercontig_26.306, evm.TU.supercontig_6.385, evm.TU.supercontig_327.5, evm.TU.supercontig_190.33, evm.TU.supercontig_30.101, evm.TU.contig_33359, evm.TU.supercontig_47.77, evm.TU.supercontig_14.184, evm.TU.supercontig_21.108, evm.TU.supercontig_370.8, evm.TU.supercontig_132.43, evm.TU.supercontig_148.16, evm.TU.supercontig_87.29, evm.TU.supercontig_69.51,
evm.TU.supercontig_209.30, evm.TU.supercontig_21.181, evm.TU.supercontig_8.320, evm.TU.supercontig_752.2, evm.TU.supercontig_28.33, evm.TU.contig_32761, evm.TU.supercontig_19.197, evm.TU.supercontig_114.23, evm.TU.contig_45989, gevm.TU.contig_30366.1, evm.TU.supercontig_235.10, evm.TU.supercontig_1950.1, evm.TU.supercontig_12.204, evm.TU.supercontig_171.11, evm.TU.supercontig_14.142, evm.TU.supercontig_1639.1, evm.TU.supercontig_84.30, evm.TU.supercontig_5.75, evm.TU.supercontig_74.66, evm.TU.supercontig_128.61, evm.TU.supercontig_63.49, evm.TU.supercontig_43.153, evm.TU.supercontig_18.230, evm.TU.supercontig_46.91, evm.TU.supercontig_29.158,
evm.TU.contig_39404, evm.TU.supercontig_69.2, evm.TU.supercontig_10.115, evm.TU.supercontig_8.28, evm.TU.supercontig_27.129, evm.TU.supercontig_119.25, evm.TU.supercontig_56.114, evm.TU.supercontig_201.8, evm.TU.supercontig_13.198, evm.TU.supercontig_8.265, evm.TU.supercontig_9.348, evm.TU.supercontig_10.25, evm.TU.supercontig_2226.1, evm.TU.supercontig_9.37, evm.TU.supercontig_138.42, evm.TU.supercontig_59.28, evm.TU.supercontig_85.86, evm.TU.supercontig_76.9, evm.TU.supercontig_123.17, evm.TU.supercontig_211.24, evm.TU.supercontig_2.250, evm.TU.supercontig_48.167, evm.TU.supercontig_71.55, evm.TU.supercontig_97.31, evm.TU.supercontig_62.114,
evm.TU.supercontig_3016.1, evm.TU.supercontig_130.23, evm.TU.supercontig_48.193, evm.TU.supercontig_21.65, evm.TU.supercontig_75.91, evm.TU.supercontig_24.47, evm.TU.supercontig_55.177, evm.TU.supercontig_229.2, evm.TU.supercontig_95.5, evm.TU.supercontig_36.120, evm.TU.supercontig_28.81, evm.TU.supercontig_31.102, evm.TU.supercontig_207.13, evm.TU.supercontig_142.52, evm.TU.supercontig_4.136, evm.TU.contig_47404, evm.TU.supercontig_148.27, gevm.TU.contig_28770.3, evm.TU.supercontig_19.249, evm.TU.supercontig_48.206, evm.TU.contig_39738, evm.TU.supercontig_59.12, evm.TU.supercontig_3.352, evm.TU.supercontig_12.198, evm.TU.supercontig_26.3,
evm.TU.supercontig_87.112, evm.TU.supercontig_25.77, evm.TU.supercontig_30.7, evm.TU.supercontig_996.2, evm.TU.supercontig_106.57, gevm.TU.contig_31069.1, evm.TU.supercontig_37.40, evm.TU.supercontig_19.250, evm.TU.supercontig_2720.1, evm.TU.supercontig_146.9, evm.TU.supercontig_363.1, evm.TU.supercontig_675.1, evm.TU.supercontig_3.366, evm.TU.supercontig_44.18, evm.TU.supercontig_20.128, evm.TU.supercontig_428.7, evm.TU.supercontig_190.13, evm.TU.supercontig_9.3, evm.TU.supercontig_131.36, evm.TU.supercontig_214.17, evm.TU.supercontig_131.41, evm.TU.supercontig_45.21, evm.TU.supercontig_15.126, evm.TU.supercontig_85.31, evm.TU.supercontig_127.38,
evm.TU.supercontig_9.206, evm.TU.supercontig_18.115, evm.TU.contig_42382, evm.TU.supercontig_109.31, evm.TU.supercontig_81.122, evm.TU.supercontig_148.26, evm.TU.supercontig_18.250, evm.TU.supercontig_52.12, evm.TU.supercontig_904.6, evm.TU.supercontig_99.35, evm.TU.supercontig_140.24, evm.TU.supercontig_8.133, evm.TU.contig_32354, evm.TU.supercontig_174.6, evm.TU.contig_46547, evm.TU.supercontig_33.145, evm.TU.supercontig_67.75, evm.TU.supercontig_5.142, evm.TU.supercontig_235.12, evm.TU.supercontig_75.99, evm.TU.supercontig_158.5, evm.TU.supercontig_80.95, evm.TU.supercontig_211.16, evm.TU.supercontig_60.32, evm.TU.contig_35461,
evm.TU.supercontig_0.11, evm.TU.supercontig_932.2, evm.TU.supercontig_148.9, evm.TU.supercontig_8.275, evm.TU.supercontig_87.114, evm.TU.supercontig_33.4, evm.TU.supercontig_178.14, evm.TU.supercontig_73.41, evm.TU.supercontig_59.15, evm.TU.supercontig_185.10, evm.TU.supercontig_81.150, evm.TU.supercontig_60.11, evm.TU.supercontig_40.32, evm.TU.supercontig_36.190, evm.TU.supercontig_107.52, evm.TU.supercontig_55.133, evm.TU.supercontig_48.106, evm.TU.supercontig_36.157, evm.TU.supercontig_75.20, evm.TU.supercontig_80.79, evm.TU.supercontig_92.61, evm.TU.supercontig_711.2, evm.TU.supercontig_72.37, evm.TU.contig_45182, evm.TU.supercontig_7.145,
evm.TU.supercontig_263.28, evm.TU.supercontig_51.95, evm.TU.supercontig_24.95, evm.TU.supercontig_399.1, evm.TU.supercontig_70.36, evm.TU.supercontig_21.121, evm.TU.supercontig_99.34, evm.TU.supercontig_1802.2, evm.TU.supercontig_59.6, evm.TU.supercontig_42.119, evm.TU.contig_45157, evm.TU.supercontig_418.3, evm.TU.supercontig_3.114, evm.TU.supercontig_90.42, evm.TU.supercontig_129.38, evm.TU.supercontig_6.269, evm.TU.supercontig_8.29, evm.TU.supercontig_1.40, evm.TU.supercontig_26.6, evm.TU.supercontig_21.172, evm.TU.contig_32339, evm.TU.supercontig_40.16, evm.TU.supercontig_6.297, evm.TU.supercontig_70.68, evm.TU.supercontig_12.290,
evm.TU.supercontig_7.7, evm.TU.supercontig_74.74, evm.TU.supercontig_107.53, evm.TU.supercontig_149.15, evm.TU.supercontig_229.16, evm.TU.supercontig_858.4, evm.TU.supercontig_63.15, evm.TU.contig_36103, evm.TU.supercontig_173.1, evm.TU.supercontig_84.53, evm.TU.supercontig_918.1, evm.TU.supercontig_26.71, evm.TU.supercontig_181.25, evm.TU.supercontig_142.57, gevm.TU.contig_33129.1, evm.TU.supercontig_123.33, evm.TU.supercontig_127.33, evm.TU.supercontig_547.1, evm.TU.supercontig_1086.3, evm.TU.contig_30763, evm.TU.supercontig_2.425
